MapMan bin: RNA processing > RNA export > TREX/THO ribonucleoparticle (RNP) trafficking complex > mRNA export adaptor activities > UAP56-associated factor (UIEF)
Species: Zea mays
Database: MapMan bin assignment (MapMan store resource 537)
Identifier: 16.3.2.2.2
Parent bin: RNA processing > RNA export > TREX/THO ribonucleoparticle (RNP) trafficking complex > mRNA export adaptor activities

Genes assigned to this bin (2):
- LOC100193327 (uncharacterized LOC100193327)
- LOC100192649 (uncharacterized LOC100192649)
